FGFR4 p.G388R signaling
Sus scrofa pathway, WikiPathways WP5428
This pathway was inferred from Homo sapiens pathway WP5428.gpml (WP5428_r141656) with a 100.0% conversion rate.
Classified as: malignant cell; cancer pathway; fibroblast growth factor signaling pathway; effector CD8-positive, alpha-beta T cell; neoplastic cell; regulatory T cell

A germline variant, rs351855-G/A, in FGFR (c.1162G>A, p.Gly388Arg), activates the proximal STAT3 signaling pathway. This germline receptor variant, FGFR p.Gly388Arg, recruits STAT3 to inner cell membranes, resulting in increased levels of STAT3 tyrosine phosphorylation. This heritable variant-specific signaling pathway enhances both tumor-intrinsic proliferation and tumor-extrinsic immune evasion within the tumor microenvironment.
The tumor-intrinsic molecular function is driven by elevated levels of tyrosine-phosphorylated STAT3 in tumor cells, promoting cell division and enhancing proliferation. Meanwhile, the tumor-extrinsic molecular function is influenced by increased levels of tyrosine-phosphorylated STAT3 in regulatory T cells and CD8 T cells. This activates the STAT3 signaling pathway predominantly in Tregs and alters the Treg/CD8 T cell ratio in lymphoid organs, thereby limiting immune surveillance within the tumor microenvironment.

Steps of the pathway (the order is not curated; it follows the arrows of the diagram):
1. STAT3 -- STAT3
2. STAT3 -- STAT3 [nucleus]
3. STAT3 [extracellular region] -- STAT3 [extracellular region]
4. STAT3 [extracellular region] -- 2xSTAT3 complex
5. 2xSTAT3 complex leads to [Proliferation] [extracellular region]
6. IL10 [extracellular region] inhibits [Proliferation] [extracellular region]
7. STAT3 leads to [Cell cycle progression]

Also drawn, without a connecting line: FGFR4 [extracellular region]

Gene products (3): IL10, STAT3, FGFR4

Linked pathways: Cell cycle progression; Proliferation
Diagram labels: Lymph node; Regulatory T cell; Tumor cell; CD8 T cell; Tumor-extrinsic gain-of-function by FGFR4 p.Gly388Arg; Tumor-intrinsic gain-of-function by FGFR4 p.Gly388Arg; Tumor tissue; Tregs
Literature for components:
- IL10: PMID 11244051
- STAT3: PMID 17186030
- FGFR4: PMID 26675719
References:
- Kogan D et al. (2018) STAT3-enhancing germline mutations contribute to tumor-extrinsic immune evasion. J Clin Invest. PMID 29438108
- Moore KW et al. (2001) Interleukin-10 and the interleukin-10 receptor. Annu Rev Immunol. PMID 11244051
- Raskov H et al. (2021) Cytotoxic CD8(+) T cells in cancer and cancer immunotherapy. Br J Cancer. PMID 32929195
- Yu H et al. (2007) Crosstalk between cancer and immune cells: role of STAT3 in the tumour microenvironment. Nat Rev Immunol. PMID 17186030
- Ulaganathan VK et al. (2016) Membrane-proximal binding of STAT3 revealed by cancer-associated receptor variants. Mol Cell Oncol. PMID 27314095
- Ulaganathan VK et al. (2015) Germline variant FGFR4 p.G388R exposes a membrane-proximal STAT3 binding site. Nature. PMID 26675719
- Shao H et al. (2004) Structural requirements for signal transducer and activator of transcription 3 binding to phosphotyrosine ligands containing the YXXQ motif. J Biol Chem. PMID 14966128